Bacteriochlorophyll biosynthesis in Cyanobium usitatum str. Tous

Class: Porphyrin-containing compound metabolism. Proteins placed by automatic annotation (unreviewed entries).

Member: ferredoxin:protochlorophyllide reductase (ATP-dependent) (EC 1.3.7.7). Genes: chlB (C7K55_00900, A0A2P7N1L3)
  chlorophyllide a + oxidized 2[4Fe-4S]-[ferredoxin] + 2 ADP + 2 phosphate = protochlorophyllide a + reduced 2[4Fe-4S]-[ferredoxin] + 2 ATP + 2 H2O [RHEA:28202]
